Pathway: Cytoskeleton in muscle cells - Penaeus japonicus (kuruma prawn)
KEGG pathway pja04820
Organism: Penaeus japonicus (kuruma prawn) (Eukaryotes > Animals > other Arthropods > Crustaceans)
The steps and any description are KEGG's general ones. This genome's genes are matched to them by orthology.
Class: Cellular Processes > Cell motility

Genes
* AMPdeam (122259757): AMP deaminase [K01490; EC 3.5.4.6]
* Atpalpha (122242743): sodium/potassium-transporting ATPase subunit alpha [K01539; EC 7.2.2.13]
* 122259309: sodium/potassium-transporting ATPase subunit beta-like [K01540]
* Eno (122267178): enolase 1/2/3 [K01689; EC 4.2.1.11]
* 122257086: uncharacterized protein LOC122257086 [K02184]
* LOC122250534 (122250534): disheveled-associated activator of morphogenesis 2-like [K04512]
* 122264220: cartilage oligomeric matrix protein-like [K04659]
* wb (122251838): laminin, alpha 1/2 [K05637]
* 122248068: actin-1-like [K05692]
* 122248069: actin, clone 302-like isoform X1 [K05692]
* 122251678: actin, clone 403-like [K05692]
* 122253575: actin-5C [K05692]
* 122253576: actin-3-like [K05692]
* 122265178: actin, non-muscle 6.2-like [K05692]
* Vinc (122249453): vinculin-like isoform X1 [K05700]
* dia (122263567): protein diaphanous-like isoform X1 [K05745]
* alpha-Spec (122263798): spectrin alpha chain-like isoform X1 [K06114]
* kst (122249245): spectrin beta chain, non-erythrocytic 2-like isoform X1 [K06115]
* beta-Spec (122267619): spectrin beta chain-like isoform X1 [K06115]
* 122248847: agrin-like [K06254]
* Dg (122258618): dystroglycan 1 [K06265]
* rhea (122268090): talin [K06271]
* LOC122268015 (122268015): integrin alpha 4 [K06483]
* LOC122260606 (122260606): integrin alpha 5 [K06484]
* LOC122254579 (122254579): integrin alpha V [K06487]
* LOC122262642 (122262642): integrin alpha V [K06487]
* LOC122247519 (122247519): integrin alpha 8 [K06584]
* LOC122251815 (122251815): nidogen (entactin) [K06826]
* Lam (122261588): lamin Dm0-like isoform X1 [K07611]
* LOC122246889 (122246889): collagen type IX alpha [K08131]
* 122245738: ankyrin-2-like isoform X1 [K09255]
* zip (122250066): myosin heavy chain, non-muscle-like isoform X1 [K10352]
* cpa (122244096): F-actin-capping protein subunit alpha-like [K10364]
* cpb (122256300): F-actin-capping protein subunit beta isoform X1 [K10365]
* tmod (122259461): tropomodulin-like isoform X1 [K10370]
* Tm1 (122251322): tropomyosin isoform X1 [K10373]
* up (122249067): troponin T, skeletal muscle-like isoform X1 [K12046]
* 122243773: actin-like [K12314]
* 122250387: actin-like [K12314]
* 122250405: actin-like [K12314]
* 122250406: actin-like [K12314]
* 122250407: actin-like [K12314]
* 122250409: actin-like [K12314]
* 122250410: actin-like [K12314]
* 122250411: actin-like [K12314]
* 122250412: actin-like [K12314]
* 122250413: actin-like [K12314]
* 122250414: actin-like [K12314]
* 122250415: actin-like [K12314]
* 122250422: actin-like [K12314]
* 122250423: actin-like [K12314]
* 122257641: actin-like [K12314]
* 122257647: actin-like [K12314]
* 122259288: actin-like [K12314]
* 122259292: actin-like [K12314]
* 122249571: zeta-sarcoglycan-like [K12563]
* Scgbeta (122253519): beta-sarcoglycan [K12566]
* 122262949: titin-like isoform X1 [K12567; EC 2.7.11.1]
* sls (122263725): titin-like isoform X1 [K12567; EC 2.7.11.1]
* LOC122259181 (122259181): fibulin 1/2 [K17307]
* 122242190: myosin heavy chain, muscle-like [K17751]
* 122242191: myosin heavy chain, muscle-like [K17751]
* 122242192: myosin heavy chain, muscle-like [K17751]
* 122243693: myosin heavy chain, muscle-like [K17751]
* 122243694: myosin heavy chain, muscle-like [K17751]
* 122243826: myosin heavy chain, muscle-like [K17751]
* 122244411: myosin heavy chain, muscle-like [K17751]
* 122244811: myosin heavy chain, muscle-like [K17751]
* 122245208: myosin heavy chain, muscle-like [K17751]
* 122255597: cingulin-like isoform X1 [K17751]
* 122261089: myosin heavy chain, muscle-like [K17751]
* 122261091: myosin heavy chain, muscle-like [K17751]
* 122261093: myosin heavy chain, muscle-like [K17751]
* 122264767: myosin heavy chain, muscle-like [K17751]
* 122264768: myosin heavy chain, muscle-like [K17751]
* 122264769: myosin heavy chain, muscle-like [K17751]
* 122264843: myosin heavy chain, muscle-like [K17751]
* 122264844: myosin heavy chain, muscle-like [K17751]
* 122264845: myosin heavy chain, muscle-like [K17751]
* 122265363: myosin heavy chain, muscle-like isoform X1 [K17751]
* 122267596: myosin heavy chain, muscle-like [K17751]
* 122255462: delta(14)-sterol reductase LBR-like isoform X1 [K19532; EC 1.3.1.70]
* 122255482: collagen alpha-2(XI) chain-like isoform X1 [K19721]
* Zasp52 (122250643): PDZ and LIM domain protein 5/6/7 [K19867]
* LOC122252050 (122252050): sarcospan [K22194]
* 122254716: fibrillin 2/3 [K23342]
* Frl (122259488): formin-like protein isoform X1 [K23957]
* LOC122243442 (122243442): inverted formin-2-like [K23958]
* LOC122256223 (122256223): uncharacterized protein LOC122256223 [K23958]
* Syn1 (122246303): beta-syntrophin [K24064]
* Scgalpha (122267828): epsilon-sarcoglycan [K27061]
* Tmem43 (122267824): transmembrane protein 43 [K27488]
